MapMan bin: RNA biosynthesis > RNA polymerase II-dependent transcription > transcription initiation > TFIIh basal transcription factor complex > core module > component SSL2/XPB
Species: Lotus japonicus
Database: MapMan bin assignment (PLAZA 5.0)
Identifier: 15.3.3.5.1.3
Parent bin: RNA biosynthesis > RNA polymerase II-dependent transcription > transcription initiation > TFIIh basal transcription factor complex > core module

Genes assigned to this bin (1):
- Lj4g0015025
